Pathway: Benzoate degradation - Paenibacillus chitinolyticus
KEGG pathway pchi00362
Organism: Paenibacillus chitinolyticus (Prokaryotes > Bacteria > Bacilli > Paenibacillus)
Projected from a reference pathway through KEGG orthologs, so not all of it need apply to this organism.
Class: Metabolism > Xenobiotics biodegradation and metabolism

## Reactions
Cyclohexane-1-carboxylate => trans-4-Hydroxycyclohexanecarboxylate. Cyclohexane-1-carboxylate + 2 Reduced ferredoxin + Oxygen + 2 H+ <=> trans-4-Hydroxycyclohexanecarboxylate + 2 Oxidized ferredoxin + H2O (R13327, EC 1.14.15.40). Catalysed by ferredoxin, 2Fe-2S: PC41400_11710.
Catechol => 2-Hydroxymuconate semialdehyde. Catechol + Oxygen <=> 2-Hydroxymuconate semialdehyde (R00816, EC 1.13.11.2). Catalysed by catechol 2,3-dioxygenase: PC41400_07190.
4-Hydroxy-2-oxopentanoate => Acetaldehyde + Pyruvate. Acetaldehyde + Pyruvate <=> 4-Hydroxy-2-oxopentanoate (R00750, EC 4.1.3.39). Catalysed by 4-hydroxy 2-oxovalerate aldolase: PC41400_27830.
3-Oxoadipyl-CoA => Succinyl-CoA + Acetyl-CoA. Succinyl-CoA + Acetyl-CoA <=> CoA + 3-Oxoadipyl-CoA (R00829, EC 2.3.1.16). Catalysed by acetyl-CoA acyltransferase: PC41400_20875.
Parapyruvate => Pyruvate. Parapyruvate <=> 2 Pyruvate (R00008, EC 4.1.3.17). Catalysed by 4-hydroxy-4-methyl-2-oxoglutarate aldolase: PC41400_16240.
3-Hydroxypimeloyl-CoA => 3-Oxopimeloyl-CoA. 3-Hydroxypimeloyl-CoA + NAD+ <=> 3-Oxopimeloyl-CoA + NADH + H+ (R05305, EC 1.1.1.35). Catalysed by 3-hydroxyacyl-CoA dehydrogenase: PC41400_20880.
3-Oxopimeloyl-CoA => Glutaryl-CoA. 3-Oxopimeloyl-CoA + CoA <=> Glutaryl-CoA + Acetyl-CoA (R05586, EC 2.3.1.16). Catalysed by acetyl-CoA acyltransferase: PC41400_20875.
(S)-3-Hydroxybutanoyl-CoA => Acetoacetyl-CoA. (S)-3-Hydroxybutanoyl-CoA + NADP+ <=> Acetoacetyl-CoA + NADPH + H+ (R01976, EC 1.1.1.157). Catalysed by 3-hydroxybutyryl-CoA dehydrogenase: PC41400_12025.
Acetoacetyl-CoA => Acetyl-CoA. 2 Acetyl-CoA <=> CoA + Acetoacetyl-CoA (R00238, EC 2.3.1.16, 2.3.1.9). Catalysed by acetyl-CoA C-acetyltransferase: PC41400_26940; acetyl-CoA acyltransferase: PC41400_20875.
4-Carboxy-4-hydroxy-2-oxoadipate <=> Oxaloacetate + Pyruvate (R00350, EC 4.1.3.17). Catalysed by 4-hydroxy-4-methyl-2-oxoglutarate aldolase: PC41400_16240.
3-Sulfocatechol => 2-Hydroxymuconate. 3-Sulfocatechol + Oxygen + H2O <=> 2-Hydroxymuconate + Sulfite (R07795, EC 1.13.11.2). Catalysed by catechol 2,3-dioxygenase: PC41400_07190.
